Organism: Brassica napus
Source: MapMan bin assignment (PLAZA 5.0)

Membrane MF0 subcomplex (34):
A01p08550, A02p07010, A03p11570, A03p30280, A03p48820, A03p56560, A03p58950, A04p07100, A04p09330, A08p19640, A08p20830, A09p27530, A09p45360, A10p16870, C01p09980, C01p22080, C01p34680, C01p34790, C01p34830, C01p34910, C02p12350, C03p13450, C03p57120, C03p89260, C04p27420,
C04p40680, C05p62070, C07p02680, C07p46910, C07p54760, C07p56930, C08p09810, C08p27540, C09p52020

Peripheral MF1 subcomplex (38):
A01p33680, A02p01940, A02p30670, A03p04050, A03p04060, A03p05990, A03p18380, A04p25420, A05p12580, A05p19470, A06p45350, A08p02600, A09p22760, A10p24800, A10p28070, A10p28080, BNapus_Darmor_BZH_scaffold_234p00150, C01p43050, C02p03700, C02p03710, C02p06160, C02p10320, C02p45000, C02p48210, C03p04500,
C03p04510, C03p07030, C03p21450, C04p16450, C04p19640, C04p62560, C06p13180, C06p25410, C07p30660, C09p29240, C09p63620, C09p68270, C09p68280

Assembly (11):
A02p38170, A04p13700, A04p26140, A05p11610, A08p35270, C01p18450, C04p15060, C04p47490, C04p63520, C08p03560, C08p50100

MapMan bin: Cellular respiration > oxidative phosphorylation > ATP synthase complex
Identifier: 2.4.6
Parent bin: Cellular respiration > oxidative phosphorylation
Child terms with annotated genes: Cellular respiration > oxidative phosphorylation > ATP synthase complex > membrane MF0 subcomplex (34); Cellular respiration > oxidative phosphorylation > ATP synthase complex > peripheral MF1 subcomplex (38); Cellular respiration > oxidative phosphorylation > ATP synthase complex > assembly (11)
